Thiamine diphosphate biosynthesis in Thermosulfurimonas marina

Class: Cofactor biosynthesis. Proteins placed by automatic annotation (unreviewed entries).

Sub-pathway: thiamine diphosphate from thiamine phosphate
Step 1 of 1: thiamine-phosphate kinase (EC 2.7.4.16). Genes: thiL (FVE67_00885, A0A6H1WQJ3)
  thiamine phosphate + ATP = thiamine diphosphate + ADP [RHEA:15913]

Not placed at a step:
Member: phosphomethylpyrimidine synthase (EC 4.1.99.17). Genes: thiC (FVE67_03505, A0A6H1WRW9)
  5-amino-1-(5-phospho-beta-D-ribosyl)imidazole + S-adenosyl-L-methionine = 4-amino-2-methyl-5-(phosphooxymethyl)pyrimidine + CO + 5'-deoxyadenosine + formate + L-methionine + 3 H(+) [RHEA:24840]
Member: sulfide-dependent adenosine diphosphate thiazole synthase (EC 2.4.2.59). Genes: thi4 (FVE67_08730, A0A6H1WUK5)
  hydrogen sulfide + glycine + NAD(+) = ADP-5-ethyl-4-methylthiazole-2-carboxylate + nicotinamide + 3 H2O + H(+) [RHEA:55704]
